A KEGG organism pathway
Organism: Arsenophonus endosymbiont of Aphis craccivora (Prokaryotes > Bacteria > Enterobacteria > Arsenophonus)
Projected from a reference pathway through KEGG orthologs, so not all of it need apply to this organism.

## Reactions
2-Phosphoglycolate => Glycolate. 2-Phosphoglycolate + H2O <=> Glycolate + Orthophosphate (R01334, EC 3.1.3.18). Catalysed by phosphoglycolate phosphatase: E3U36_01065.
Glycine => L-Serine. 5,10-Methylenetetrahydrofolate + Glycine + H2O <=> Tetrahydrofolate + L-Serine (R00945, EC 2.1.2.1). Catalysed by glycine hydroxymethyltransferase: E3U36_09150.
Glycine => Ammonia. Glycine + Tetrahydrofolate + NAD+ <=> 5,10-Methylenetetrahydrofolate + Ammonia + CO2 + NADH + H+ (R01221, EC 1.4.1.27). Catalysed by dihydrolipoyl dehydrogenase: lpdA (E3U36_05770).
(S)-Malate <=> Glyoxylate. (S)-Malate + CoA <=> Acetyl-CoA + H2O + Glyoxylate (R00472, EC 2.3.3.9). Catalysed by malate synthase: E3U36_05980.
(S)-Malate <=> Oxaloacetate. (S)-Malate + NAD+ <=> Oxaloacetate + NADH + H+ (R00342, EC 1.1.1.37). Catalysed by malate dehydrogenase: mdh (E3U36_05285).
Formate <=> CO2. Formate + NAD+ <=> H+ + CO2 + NADH (R00519, EC 1.17.1.9). Catalysed by formate dehydrogenase major subunit: E3U36_06780; formate dehydrogenase iron-sulfur subunit: fdxH (E3U36_06795); formate dehydrogenase subunit gamma: fdoI (E3U36_06800).
L-Glutamate => L-Glutamine. ATP + L-Glutamate + Ammonia <=> ADP + Orthophosphate + L-Glutamine (R00253, EC 6.3.1.2). Catalysed by glutamine synthetase: E3U36_08745.
N-Formylderivatives => Formate. 10-Formyltetrahydrofolate + H2O <=> Formate + Tetrahydrofolate (R00944, EC 3.5.1.10). Catalysed by formyltetrahydrofolate deformylase: purU (E3U36_10785).

Name of this pathway: Glyoxylate and dicarboxylate metabolism - Arsenophonus endosymbiont of Aphis craccivora
KEGG pathway aed00630
Class: Metabolism > Carbohydrate metabolism
